Protein translocation > chloroplast > thylakoid membrane SRP insertion system > stromal sorting factor (STIC2)
Malus domestica, MapMan bin assignment (PLAZA 5.0)

Identifier: 23.1.7.2
Parent bin: Protein translocation > chloroplast > thylakoid membrane SRP insertion system

Genes assigned to this bin (2):
- MD08G1056000
- MD15G1041000
